Butanoate metabolism in unclassified Anaeroplasmataceae (metagenomic species pangenome msp_1867)
Subsystem of Gut microbiome atlas model msp_1867, a genome-scale metabolic model of unclassified Anaeroplasmataceae (metagenomic species pangenome msp_1867). It holds 7 reactions.
The model file names no subsystems; reactions are grouped by the subsystem or pathway that their identifiers have in BiGG, VMH, KEGG or MetaCyc, so a group may be only a fragment of its pathway.

reaction | equation | compartment | EC | gene rule | PMID
butyraldehyde:NAD+ oxidoreductase (CoA-acetylating) | NAD + CoA + Butanal => NADH + H+ + Butyryl-CoA | cytosol | 1.2.1.10, 1.2.1.57 | - | -
Butanoyl-CoA:orthophosphate butanoyltransferase | Phosphate + H+ + Butyryl-CoA <=> CoA + Butanoylphosphate | cytosol | 2.3.1.19 | - | -
rxn02527 | NADH + H+ + Butanal => NAD + n-Butanol | cytosol | 1.1.1.- | - | -
rxn02528 | NADPH + H+ + Butanal <=> NADP + n-Butanol | cytosol | 1.1.1.- | - | -
rxn02768 | H2O + Glutaconyl-1-CoA <=> 2-Hydroxyglutaryl-CoA | cytosol | 4.2.1.- | - | -
(E)-Glutaconate CoA-transferase | Acetyl-CoA + 2-Hydroxyglutarate <=> Acetate + 2-Hydroxyglutaryl-CoA | cytosol | 2.8.3.12 | - | -
acetyl-CoA: 4-hydroxybutanoate CoA transferase | Acetyl-CoA + 4-Hydroxybutanoate <=> Acetate + 4-Hydroxybutyryl-CoA | cytosol | 2.8.3.- | - | -